Biotin metabolism - Actinomyces marmotae
KEGG pathway amam00780
Organism: Actinomyces marmotae (Prokaryotes > Bacteria > Actinomycetota > Actinomyces)
The steps and any description are KEGG's general ones. This genome's genes are matched to them by orthology.
Class: Metabolism > Metabolism of cofactors and vitamins

Biotin (vitamin H or vitamin B7) is the essential cofactor of biotin-dependent carboxylases, such as pyruvate carboxylase and acetyl-CoA carboxylase. Mammals cannot synthesize biotin, while in bacteria, fungi, and plants it is synthesized from pimelate thioester through different pathways. In E. coli and many organisms, pimelate thioester is derived from malonyl-ACP. The pathway starts with the methylation to malonyl-ACP methyl ester, followed by the fatty acid chain elongation cycle to form pimeloyl-ACP methyl ester, which is then demethylated to form pimeloyl-ACP. Pimeloyl-ACP is converted to biotin through the final four steps in the biotin bicyclic ring assembly, which are conserved among biotin-producing organisms. In B. subtilis, biotin is derived from pimeloyl-ACP formed by oxidative cleavage of long-chain acyl-ACPs. Some bacteria synthesize biotin from pimeloyl-CoA derived from pimelate. Biotin is covalently attached to biotin-dependent carboxylase by biotin protein ligase, also known as holocarboxylase synthase in mammals, to form an active holocarboxylase. After degradation of the biotinylated carboxylase into biocytin, it is further degraded by biotinidase to release free biotin, which is recycled in holocarboxylase synthesis. Biotin is catabolized by beta-oxidation of the valeric acid side chain or oxidation of sulfur in the heterocyclic ring.

Reactions:
* Malonyl-[acp] methyl ester => 3-Ketoglutaryl-[acp] methyl ester. Malonyl-[acp] methyl ester + Malonyl-[acyl-carrier protein] <=> 3-Ketoglutaryl-[acp] methyl ester + CO2 + Acyl-carrier protein (R10115, EC 2.3.1.179). Catalysed by 3-oxoacyl-[acyl-carrier-protein] synthase II: HPC72_05905.
* 3-Ketoglutaryl-[acp] methyl ester => 3-Hydroxyglutaryl-[acp] methyl ester. 3-Ketoglutaryl-[acp] methyl ester + NADPH + H+ <=> 3-Hydroxyglutaryl-[acp] methyl ester + NADP+ (R10116, EC 1.1.1.100). Catalysed by 3-oxoacyl-[acyl-carrier protein] reductase: HPC72_00720.
* Glutaryl-[acp] methyl ester => 3-Ketopimeloyl-[acp] methyl ester. Glutaryl-[acp] methyl ester + Malonyl-[acyl-carrier protein] <=> 3-Ketopimeloyl-[acp] methyl ester + CO2 + Acyl-carrier protein (R10119, EC 2.3.1.179). Catalysed by 3-oxoacyl-[acyl-carrier-protein] synthase II: HPC72_05905.
* 3-Ketopimeloyl-[acp] methyl ester => 3-Hydroxypimeloyl-[acp] methyl ester. 3-Ketopimeloyl-[acp] methyl ester + NADPH + H+ <=> 3-Hydroxypimeloyl-[acp] methyl ester + NADP+ (R10120, EC 1.1.1.100). Catalysed by 3-oxoacyl-[acyl-carrier protein] reductase: HPC72_00720.
* Biotin => Biotinyl-5'-AMP. ATP + Biotin <=> Diphosphate + Biotinyl-5'-AMP (R01074, EC 6.3.4.15). Catalysed by BirA family transcriptional regulator, biotin operon repressor / biotin---[acetyl-CoA-carboxylase] ligase: HPC72_01780.
* Biotinyl-5'-AMP => Holo-[carboxylase]. Biotinyl-5'-AMP + Apo-[carboxylase] <=> AMP + Holo-[carboxylase] (R05145, EC 6.3.4.15). Catalysed by BirA family transcriptional regulator, biotin operon repressor / biotin---[acetyl-CoA-carboxylase] ligase: HPC72_01780.

Compounds on the reference map, across all species:
L-Lysine; Urea; Biotin; 7,8-Diaminononanoate; Pimeloyl-CoA; 8-Amino-7-oxononanoate; Malonyl-[acyl-carrier protein]; Biotinyl-CoA; Dethiobiotin; Pimelate; Biocytin; Biotinyl-5'-AMP; Holo-[carboxylase]; Malonyl-[acp] methyl ester; Pimeloyl-[acyl-carrier protein]; Pimeloyl-[acyl-carrier protein] methyl ester; 3-Ketoglutaryl-[acp] methyl ester; 3-Hydroxyglutaryl-[acp] methyl ester; Enoylglutaryl-[acp] methyl ester; Glutaryl-[acp] methyl ester; 3-Ketopimeloyl-[acp] methyl ester; 3-Hydroxypimeloyl-[acp] methyl ester; Enoylpimeloyl-[acp] methyl ester; Bisnorbiotin; Tetranorbiotin; Biotin sulfoxide; Biotin sulfone; Long-chain acyl-[acyl-carrier protein]; 8-Amino-7-(carboxyamino)nonanoate

Related pathways:
* Fatty acid biosynthesis; Lysine degradation
